Organism: Chloroherpeton thalassium ATCC 35110, genome GCF_000020525.1 (Chlorobiota); 4 of 6 orthologous groups of one pathway present.

- PpsA, Phosphoenolpyruvate synthase/pyruvate phosphate dikinase (COG0574; EC 2.7.9.1;EC 2.7.9.2): CTHA_RS03585 (WP_012499249.1, 922 aa)
- PckG, Phosphoenolpyruvate carboxykinase, GTP-dependent (COG1274; EC 4.1.1.32): CTHA_RS07270 (WP_012499937.1, 634 aa)
- Fbp, Fructose-1,6-bisphosphatase (COG0158; EC 3.1.3.11): CTHA_RS11785 (WP_012500798.1, 349 aa)
- SuhB, Archaeal fructose-1,6-bisphosphatase (COG0483; EC 3.1.3.11): CTHA_RS02545 (WP_012499051.1, 266 aa), CTHA_RS11945 (WP_012500828.1, 253 aa)
Not found in this genome: PckA (COG1866), FbpC (COG3855)

Pathway or system: Gluconeogenesis.
